Organism: Medicago truncatula
Source: MapMan bin assignment (PLAZA 5.0)

Genes assigned to this bin (2):
- Medtr4g008200
- Medtr2g038320

MapMan bin: Cell wall organisation > hemicellulose > heteromannan > biosynthesis > mannan biosynthesis accessory protein
Identifier: 21.2.3.1.2
Parent bin: Cell wall organisation > hemicellulose > heteromannan > biosynthesis
